DNA replication in Cellulomonas persica

Class: Genetic information processing. Proteins placed by automatic annotation (unreviewed entries).

Member: ribonucleoside-diphosphate reductase (EC 1.17.4.1). Genes: nrdE2 (CPE01_20970, A0A510UUK7), nrdF (CPE01_20980, A0A510UZW8)
  a 2'-deoxyribonucleoside 5'-diphosphate + [thioredoxin]-disulfide + H2O = a ribonucleoside 5'-diphosphate + [thioredoxin]-dithiol [RHEA:23252]
